Phagosome - Drosophila navojoa
KEGG pathway dnv04145
Organism: Drosophila navojoa (Eukaryotes > Animals > Insects > Diptera)
Projected from a reference pathway through KEGG orthologs, so not all of it need apply to this organism.
Class: Cellular Processes > Transport and catabolism

Phagocytosis is the process of taking in relatively large particles by a cell, and is a central mechanism in the tissue remodeling, inflammation, and defense against infectious agents. A phagosome is formed when the specific receptors on the phagocyte surface recognize ligands on the particle surface. After formation, nascent phagosomes progressively acquire digestive characteristics. This maturation of phagosomes involves regulated interaction with the other membrane organelles, including recycling endosomes, late endosomes and lysosomes. The fusion of phagosomes and lysosomes releases toxic products that kill most bacteria and degrade them into fragments. However, some bacteria have strategies to escape the bactericidal mechanisms associated with phagocytosis and survive within host phagocytes.

[Interactions and regulation (reference wiring, genes placed by orthology)]
* The complex of Dhc64C group (Dhc64C, btv, Dlic, 108656247 [DYNC1I]) + 108659900 [RAB7A]/108656065 [RAB7A] binds the complex of alphaTub67C group (alphaTub67C, alphaTub85E, alphaTub84B, 108649876 [TUBA]) + betaTub60D group (betaTub60D, betaTub97EF, betaTub85D, betaTub56D, betaTub65B).
* alphaTub67C group binds betaTub60D group.

[Genes]
* 108651212: syntaxin-12-like [K13813]
* Syx7 (108652318): syntaxin-7 [K08488]
* Act5C (115565175): actin-5C [K05692]
* 115565578: actin, cytoplasmic A3a-like [K05692]
* 115565553: actin, clone 403 [K05692]
* Act42A (108654221): actin-42A [K05692]
* Syx18 (108659936): syntaxin-18 [K08492]
* Sec22 (108657284): vesicle-trafficking protein SEC22b-B [K08517]
* Pi3K59F (108654132): phosphatidylinositol 3-kinase catalytic subunit type 3 [K00914; EC 2.7.1.137]
* Hrs (108649448): hepatocyte growth factor-regulated tyrosine kinase substrate isoform X1 [K12182]
* Vha68-2 (108657953): V-type proton ATPase catalytic subunit A [K02145; EC 7.1.2.2]
* 115563504: V-type proton ATPase catalytic subunit A [K02145; EC 7.1.2.2]
* 115563512: V-type proton ATPase catalytic subunit A-like [K02145; EC 7.1.2.2]
* Vha55 (108659870): V-type proton ATPase subunit B [K02147]
* Vha44 (108654081): V-type proton ATPase subunit C isoform X3 [K02148]
* Vha36-3 (108656818): probable V-type proton ATPase subunit D 2 [K02149]
* Vha36-1 (108654931): V-type proton ATPase subunit D 1 [K02149]
* Vha36-2 (108653130): V-type proton ATPase subunit D [K02149]
* Vha26 (108649886): V-type proton ATPase subunit E [K02150]
* Vha14-1 (108649142): V-type proton ATPase subunit F 1 [K02151]
* 108657949: V-type proton ATPase subunit F [K02151]
* Vha14-2 (108659024): V-type proton ATPase subunit F [K02151]
* Vha13 (108649047): V-type proton ATPase subunit G [K02152]
* VhaM9.7-b (108658266): V-type proton ATPase subunit e [K02153]
* VhaM9.7-d (108650247): V-type proton ATPase subunit e2 [K02153]
* VhaM9.7-c (115563135): V-type proton ATPase subunit e [K02153]
* VhaM9.7-a (115563136): V-type proton ATPase subunit e 2 [K02153]
* Vha100-4 (108659338): V-type proton ATPase 116 kDa subunit a-like [K02154]
* Vha100-2 (108659339): V-type proton ATPase 116 kDa subunit a [K02154]
* Vha100-1 (108659373): V-type proton ATPase 116 kDa subunit a isoform X1 [K02154]
* Vha100-5 (108649868): V-type proton ATPase 116 kDa subunit a [K02154]
* Vha100-3 (108653331): V-type proton ATPase 116 kDa subunit a [K02154]
* VhaAC39-2 (108649071): probable V-type proton ATPase subunit d 2 [K02146]
* VhaAC39-1 (115564808): V-type proton ATPase subunit d 1 [K02146]
* VhaSFD (108658774): V-type proton ATPase subunit H isoform X1 [K02144]
* 108650651: V-type proton ATPase 16 kDa proteolipid subunit-like [K02155]
* 108652311: V-type proton ATPase 16 kDa proteolipid subunit-like [K02155]
* Vha16-1 (108654019): V-type proton ATPase 16 kDa proteolipid subunit [K02155]
* 108650609: V-type proton ATPase 16 kDa proteolipid subunit-like [K02155]
* 115564227: V-type proton ATPase 16 kDa proteolipid subunit-like [K02155]
* VhaPPA1-2 (108649130): V-type proton ATPase 21 kDa proteolipid subunit [K03661]
* VhaPPA1-1 (108660376): V-type proton ATPase 21 kDa proteolipid subunit [K03661]
* VhaAC45 (108653560): V-type proton ATPase subunit S1 [K03662]
* 108659900: ras-related protein Rab-7a [K07897; EC 3.6.5.2]
* 108656065: ras-related protein Rab7-like [K07897; EC 3.6.5.2]
* Dhc64C (108651365): dynein heavy chain, cytoplasmic isoform X1 [K10413]
* btv (115563567): cytoplasmic dynein 2 heavy chain 1 [K10414]
* 108656247: cytoplasmic dynein 1 intermediate chain isoform X1 [K10415]
* Dlic (108656694): cytoplasmic dynein 1 light intermediate chain 1 [K10416]
* alphaTub67C (108650494): tubulin alpha-4 chain [K07374]
* alphaTub85E (108660152): tubulin alpha-2 chain [K07374]
* alphaTub84B (108655395): tubulin alpha-1 chain [K07374]
* 108649876: tubulin alpha-1A chain [K07374]
* betaTub60D (108654253): tubulin beta-3 chain [K07375]
* betaTub97EF (108660054): tubulin beta chain isoform X1 [K07375]
* betaTub85D (108659314): tubulin beta-2 chain [K07375]
* betaTub56D (108652968): tubulin beta-1 chain [K07375]
* betaTub65B (108656361): probable tubulin beta chain CG32396 [K07375]
* Lamp1 (115562795): lysosome-associated membrane glycoprotein 1 [K06528]
* fab1 (108654847): putative 1-phosphatidylinositol 3-phosphate 5-kinase [K00921; EC 2.7.1.150]
* Nos (108658145): nitric oxide synthase isoform X1 [K13240; EC 1.14.13.39]
* 108652824: cathepsin L1-like [K01365; EC 3.4.22.15]
* 115565210: cathepsin L1-like [K01365; EC 3.4.22.15]
* 108650696: cathepsin L1-like [K01365; EC 3.4.22.15]
* CtsL2 (108654417): cathepsin L1 [K01365; EC 3.4.22.15]
* CtsL1 (108654424): cathepsin L [K01365; EC 3.4.22.15]
* CtsK2 (108655106): cathepsin L1 [K01365; EC 3.4.22.15]
* Sec61alpha (115563309): protein transport protein Sec61 subunit alpha [K10956]
* Sec61beta (115564993): protein transport protein Sec61 subunit beta [K09481]
* 108653270: protein transport protein Sec61 subunit gamma [K07342]
* Sec61gamma (108655817): protein transport protein Sec61 gamma-2 subunit [K07342]
* Calr (108659804): calreticulin [K08057]
* Cnx99A (108660170): calnexin [K08054]
* mys (108656927): integrin beta-PS isoform X1 [K05719]
* Tsp (108650045): cartilage oligomeric matrix protein isoform X1 [K04659]
* ninaD (115564696): protein croquemort [K13885]
* emp (108653460): scavenger receptor class B member 1 isoform X1 [K13885]
* 108653461: scavenger receptor class B member 1 [K13885]
* 108652753: LOW QUALITY PROTEIN: sensory neuron membrane protein 1-like [K06259]
* Mtl (108651737): ras-related C3 botulinum toxin substrate 1 [K04392]
* Rac1 (108651963): ras-related protein Rac1 [K04392]
* Rac2 (108652289): ras-related protein Rac2 [K04392]
* RhoL (108659940): ras-like GTP-binding protein RhoL [K04392]
